Organism: Carpinus fangiana
Source: MapMan bin assignment (PLAZA 5.0)

Genes assigned to this bin (3):
- Cfa017940
- Cfa003603
- Cfa003120

MapMan bin: Cellular respiration > oxidative phosphorylation > ATP synthase complex > membrane MF0 subcomplex > subunit g
Identifier: 2.4.6.1.5
Parent bin: Cellular respiration > oxidative phosphorylation > ATP synthase complex > membrane MF0 subcomplex
